Organism: Snodgrassella alvi. Proteins placed by automatic annotation (unreviewed entries).

Member: pyruvate, water dikinase (EC 2.7.9.2). Genes: BHC54_08910 (A0A2N9X627)
  pyruvate + ATP + H2O = phosphoenolpyruvate + AMP + phosphate + 2 H(+) [RHEA:11364]
Member: glucose-6-phosphate isomerase (EC 5.3.1.9). Genes: pgi (BHC54_01570, A0A2N9X9P7)
  alpha-D-glucose 6-phosphate = beta-D-fructose 6-phosphate [RHEA:11816]
Member: triose-phosphate isomerase (EC 5.3.1.1). Genes: tpiA (BHC54_03815, A0A2N9X8S2)
  D-glyceraldehyde 3-phosphate = dihydroxyacetone phosphate [RHEA:18585]

Pathway: gluconeogenesis (carbohydrate biosynthesis) in Snodgrassella alvi.
